5-phospho-alpha-D-ribose 1-diphosphate biosynthesis in Methylorubrum salsuginis

Class: Metabolic intermediate biosynthesis. Proteins placed by automatic annotation (unreviewed entries).

Sub-pathway: 5-phospho-alpha-D-ribose 1-diphosphate from D-ribose 5-phosphate (route I)
Step 1 of 1: ribose-phosphate diphosphokinase (EC 2.7.6.1). Genes: prs (SAMN04488125_101318, A0A1I3YQV6)
  D-ribose 5-phosphate + ATP = 5-phospho-alpha-D-ribose 1-diphosphate + AMP + H(+) [RHEA:15609]

Not placed at a step:
Member: phosphopentomutase (EC 5.4.2.7). Genes: deoB (SAMN04488125_11176, A0A1I4G3R2)
  2-deoxy-alpha-D-ribose 1-phosphate = 2-deoxy-D-ribose 5-phosphate [RHEA:27658]
  alpha-D-ribose 1-phosphate = D-ribose 5-phosphate [RHEA:18793]
